Pentose and glucuronate interconversions in Planococcus chinensis
Subsystem of 272917.10 (emmamglass/ProbioticsAndWomensHealth), a genome-scale metabolic model of Planococcus chinensis. It holds 8 reactions and 11 genes.
The model file names no subsystems; reactions are grouped by the subsystem or pathway that their identifiers have in BiGG, VMH, KEGG or MetaCyc, so a group may be only a fragment of its pathway.
Identifiers like pgq:FK545_10720 are KEGG genes, often of other species, which seem to stand in for this genome's matching genes.

1. D-xylose:NADP+ 1-oxidoreductase (rxn15188_c), EC 1.1.1.179
   beta-D-Xylose + NADP <-> D-Xylonolactone + NADPH + H+  (cytosol)
   Genes: pgq:FK545_10720

2. D-xylose:NAD+ 1-oxidoreductase (rxn15186_c), EC 1.1.1.121
   NAD + beta-D-Xylose <-> NADH + H+ + D-Xylonolactone  (cytosol)
   Genes: pgq:FK545_10720

3. 2-Dehydro-3-deoxy-D-gluconate:NAD+ 5-oxidoreductase (rxn01124_c), EC 1.1.1.125, 1.1.1.127
   2-keto-3-deoxygluconate + NAD <-> 2,5-Diketo-3-deoxy-D-gluconate + NADH + H+  (cytosol)
   Genes: kst:KSMBR1_2239 or pgq:FK545_01765

4. GALU (rxn38117_c), EC 2.7.7.9
   UTP + Glucose-1-phosphate <-> PPi + UDP-glucose  (cytosol)
   Genes: pku:AUO94_04335 or phc:BBI08_08830

5. D-xylose aldose-ketose-isomerase (rxn38835_c), EC 5.3.1.5
   alpha-D-Xylose <-> D-Lyxulose  (cytosol)
   Genes: pgq:FK545_10700

6. Xylulokinase (rxn32122_c), EC 2.7.1.17
   ATP + D-Lyxulose <-> ADP + H+ + D-Xylulose5-phosphate  (cytosol)
   Genes: pgq:FK545_10705

7. 2,5-dioxopentanoate:NADP+ 5-oxidoreductase (rxn00196_c), EC 1.2.1.26, 1.2.1.3
   2,5-Dioxopentanoate + H2O + NADP <-> NADPH + 2-Oxoglutarate + 2 H+  (cytosol)
   Genes: pgq:FK545_01130 or sld:T261_0279 or hlr:HALLA_04455

8. D-Altronate:NAD+ 3-oxidoreductase (rxn01857_c), EC 1.1.1.58
   D-Altronate + NAD <-> D-Tagaturonate + NADH + H+  (cytosol)
   Genes: sbu:SpiBuddy_3010

Genes: pgq:FK545_10720, kst:KSMBR1_2239, pgq:FK545_01765, pku:AUO94_04335, phc:BBI08_08830, pgq:FK545_10700, pgq:FK545_01130, sld:T261_0279, hlr:HALLA_04455, pgq:FK545_10705, sbu:SpiBuddy_3010